One subsystem of EMBL GEMs Sphaerobacter thermophilus DSM 20745, a genome-scale metabolic model of Sphaerobacter thermophilus DSM 20745: 14 reactions and 11 genes.
The model file names no subsystems; reactions are grouped by the subsystem or pathway that their identifiers have in BiGG, VMH, KEGG or MetaCyc, so a group may be only a fragment of its pathway.

1. 3-hydroxypimeloyl-CoA dehydrogenase, EC 1.1.1.35
   NAD+ + 3-Hydroxypimelyl-CoA <-> H+ + NADH + 3-Oxopimeloyl-CoA  (cytosol)
   Genes: WP_012871684.1 or WP_083776124.1

2. Oxopimelylcoa:glutarylcoa acyltransferase, EC 2.3.1.16
   CoA + 3-Oxopimeloyl-CoA <-> Acetyl-CoA + 5 H+ + Glutaryl-CoA  (cytosol)
   Genes: WP_012873020.1

3. Benzaldehyde dehydrogenase, EC 1.2.1.29
   H2O + NAD+ + Benzaldehyde -> 2 H+ + NADH + Benzoate  (cytosol)
   Genes: WP_012872134.1

4. Succinyl:benzoate CoA transferase
   4 H+ + Succinyl-CoA + Benzoate <-> Succinate + Benzoyl-CoA  (cytosol)
   Genes: WP_012872201.1

5. BenzoylCoA reductase (Ech associated, periplasm) 6 protons
   6 H+ [periplasm] + Benzoyl-CoA [cytosol] + Ferredoxin (reduced form 4:2) [cytosol] <-> 4 H+ [cytosol] + Cyclohexa-1,5-dienecarbonyl-CoA [cytosol] + Ferredoxin (oxidized form 4:2) [cytosol]

6. Cyclohexa-1,5-dienecarbonyl-CoA hydro-lyase, EC 4.2.1.100
   H2O + Cyclohexa-1,5-dienecarbonyl-CoA <-> 6-Hydroxycyclohex-1-ene-1-carboxyl-CoA  (cytosol)

7. 6-hydroxycyclohex-1-ene-1-carbonyl CoA dehydrogenase, EC 1.1.1.368
   NAD+ + 6-Hydroxycyclohex-1-ene-1-carboxyl-CoA <-> 5 H+ + NADH + 6-oxocyclohex-1-ene-1-carboxyl-CoA  (cytosol)

8. Succinyl:4-hydroxybenzoate CoA transferase
   4-Hydroxybenzoate + Succinyl-CoA <-> Succinate + 4 hydroxybenoyl CoA  (cytosol)
   Genes: WP_012872201.1

9. 4-hydroxybenzoylCoA reducatse
   6 H+ + 4 hydroxybenoyl CoA + Ferredoxin (reduced form 4:2) -> H2O + Benzoyl-CoA + Ferredoxin (oxidized form 4:2)  (cytosol)
   Genes: WP_012871882.1 and WP_012872771.1 and WP_012873616.1

10. 6-oxo-cyclohex-1-ene-carbonyl-CoA hydrolase, EC 3.7.1.21
   3-Hydroxypimelyl-CoA -> 4 H+ + 2 H2O + 6-oxocyclohex-1-ene-1-carboxyl-CoA  (cytosol)

11. Phenol transport via diffusion (extra-organism to periplasm)
   Phenol [periplasm] <-> Phenol [extracellular space]
   Genes: WP_012871065.1

12. Phenylphosphate synthase, EC 2.7.9.-
   ATP + H2O + Phenol -> AMP + 2 H+ + Phosphate + Phenylphosphate  (cytosol)
   Genes: WP_012873266.1 and WP_012873267.1

13. Phenylphosphate carboxylase, EC 6.4.1.-
   CO2 + H2O + Phenylphosphate <-> 4-Hydroxybenzoate + H+ + Phosphate  (cytosol)

14. VNDH 2, EC 1.2.1.64
   H2O + NAD+ + 4-Hydroxybenzaldehyde -> 4-Hydroxybenzoate + 2 H+ + NADH  (cytosol)
   Genes: WP_012872134.1

Genes: WP_012871684.1, WP_083776124.1, WP_012871882.1, WP_012872771.1, WP_012873616.1, WP_012872134.1, WP_012873020.1, WP_012871065.1, WP_012873266.1, WP_012873267.1, WP_012872201.1

Subsystem: Aromatic Compound degradation